Organism: Hyphomonas chukchiensis. Proteins placed by automatic annotation (unreviewed entries).

Sub-pathway: (S)-dihydroorotate from bicarbonate
Step 1 of 3: carbamoyl-phosphate synthase (glutamine-hydrolyzing) (EC 6.3.5.5); glutaminase (EC 3.5.1.2). Genes: carA (HY30_10730, A0A062UBC0)
  hydrogencarbonate + L-glutamine + 2 ATP + H2O = carbamoyl phosphate + L-glutamate + 2 ADP + phosphate + 2 H(+) [RHEA:18633]
  L-glutamine + H2O = L-glutamate + NH4(+) [RHEA:15889]
Step 1 of 3: carbamoyl-phosphate synthase (glutamine-hydrolyzing) (EC 6.3.5.5); carbamoyl-phosphate synthase (ammonia) (EC 6.3.4.16). Genes: carB (HY30_10700, A0A062U9Z4)
  hydrogencarbonate + L-glutamine + 2 ATP + H2O = carbamoyl phosphate + L-glutamate + 2 ADP + phosphate + 2 H(+) [RHEA:18633]
  hydrogencarbonate + NH4(+) + 2 ATP = carbamoyl phosphate + 2 ADP + phosphate + 2 H(+) [RHEA:18029]
Step 2 of 3: aspartate carbamoyltransferase (EC 2.1.3.2). Genes: pyrB (HY30_15615, A0A062UQE5)
  carbamoyl phosphate + L-aspartate = N-carbamoyl-L-aspartate + phosphate + H(+) [RHEA:20013]

Sub-pathway: orotate from (S)-dihydroorotate (quinone route)
Step 1 of 1: dihydroorotate dehydrogenase (quinone) (EC 1.3.5.2). Genes: HY30_14200 (A0A062UE29)
  (S)-dihydroorotate + a quinone = orotate + a quinol [RHEA:30187]

Sub-pathway: UMP from orotate
Step 1 of 2: orotate phosphoribosyltransferase (EC 2.4.2.10). Genes: pyrE (HY30_11440, A0A062UR03)
  orotidine 5'-phosphate + diphosphate = orotate + 5-phospho-alpha-D-ribose 1-diphosphate [RHEA:10380]
Step 2 of 2: orotidine-5'-phosphate decarboxylase (EC 4.1.1.23). Genes: pyrF (HY30_05045, A0A062UGU4)
  orotidine 5'-phosphate + H(+) = UMP + CO2 [RHEA:11596]

Pathway: UMP biosynthesis via de novo pathway (pyrimidine metabolism) in Hyphomonas chukchiensis.
